EMBL GEMs Flavobacterium akiainvivens IK 1: Galactose metabolism
Organism: Flavobacterium akiainvivens IK 1
6 reactions and 4 genes.
The model file names no subsystems; reactions are grouped by the subsystem or pathway that their identifiers have in BiGG, VMH, KEGG or MetaCyc, so a group may be only a fragment of its pathway.

- H2O + Lactose-6-phosphate => D-Glucose + D-Galactose 6-phosphate in the cytosol. 6-phospho-beta-galactosidase, encoded by WP_082344184.1.
- D-Galactose 6-phosphate <=> D-Tagatose 6-phosphate in the cytosol. Galactose-6-phosphate isomerase, no gene assigned.
- Alpha-D-Galactose 1-phosphate + H+ + UTP <=> Diphosphate + UDPgalactose in the cytosol. Galactose 1 phosphate uridylyltransferase (EC 2.7.7.64), encoded by WP_054409081.1.
- H2O + Raffinose => D-Galactose + Sucrose in the cytosol. Raffinose galactohydrolase (EC 3.2.1.22), encoded by WP_054407103.1.
- H2O + Tryptophanyl-beta-D-glucuronide => D-Glucuronate + H+ + L-Tryptophan in the cytosol. Beta-glucuronidase (tryptophanyl), encoded by WP_054405558.1.
- L-Tryptophan + UDP-D-glucuronate <=> UDP + Tryptophanyl-beta-D-glucuronide in the cytosol. Glucuronosyltransferase (tryptophanyl), no gene assigned.

Genes: WP_082344184.1, WP_054409081.1, WP_054405558.1, WP_054407103.1